Organism: Trifolium pratense
Source: MapMan bin assignment (PLAZA 5.0)

Genes assigned to this bin (4):
TPR.G28425, TPR.G2865, TPR.G8348, TPR.G9517

MapMan bin: Protein homeostasis > proteolysis > cysteine-type peptidase activities > C26-class gamma-glutamyl peptidase
Identifier: 19.4.1.5
Parent bin: Protein homeostasis > proteolysis > cysteine-type peptidase activities
